# Peptidoglycan biosynthesis - Elusimicrobium posterum
KEGG pathway epm00550
Organism: Elusimicrobium posterum (Prokaryotes > Bacteria > Elusimicrobiota > Elusimicrobium)
Projected from a reference pathway through KEGG orthologs, so not all of it need apply to this organism.
Only part of this genome's gene assignments is listed here.
Class: Metabolism > Glycan biosynthesis and metabolism

[Reactions]
- UDP-N-acetylmuramoyl-L-alanine => UDP-N-acetylmuramoyl-L-alanyl-D-glutamate. ATP + UDP-N-acetylmuramoyl-L-alanine + D-Glutamate <=> ADP + Orthophosphate + UDP-N-acetylmuramoyl-L-alanyl-D-glutamate (R02783, EC 6.3.2.9). Catalysed by UDP-N-acetylmuramoylalanine--D-glutamate ligase: Dip510_000558.

[Other genes on the map]
- Dip510_001103: cell division protein FtsW [K03588; EC 2.4.99.28]
- Dip510_001812: penicillin-binding protein 1C [K05367; EC 2.4.99.28]
